# Ribosome - Mycolicibacterium pallens
KEGG pathway mpae03010
Organism: Mycolicibacterium pallens (Prokaryotes > Bacteria > Actinomycetota > Mycolicibacterium)
Derived from the reference map by orthology, which does not show that the pathway is active here.
Class: Genetic Information Processing > Translation

## Genes
- K0O64_16985: 16S ribosomal RNA [K01977]
- K0O64_21930: 16S ribosomal RNA [K01977]
- K0O64_16980: 23S ribosomal RNA [K01980]
- K0O64_21925: 23S ribosomal RNA [K01980]
- rrf (K0O64_16975): 5S ribosomal RNA [K01985]
- rrf (K0O64_21920): 5S ribosomal RNA [K01985]
- rpsA (K0O64_17455): 30S ribosomal protein S1 [K02945]
- rpsB (K0O64_10530): 30S ribosomal protein S2 [K02967]
- rpsC (K0O64_05190): 30S ribosomal protein S3 [K02982]
- rpsD (K0O64_22980): 30S ribosomal protein S4 [K02986]
- rpsE (K0O64_05265): 30S ribosomal protein S5 [K02988]
- rpsF (K0O64_29245): 30S ribosomal protein S6 [K02990]
- rpsG (K0O64_04995): 30S ribosomal protein S7 [K02992]
- rpsH (K0O64_05250): 30S ribosomal protein S8 [K02994]
- rpsI (K0O64_06410): 30S ribosomal protein S9 [K02996]
- rpsJ (K0O64_05155): 30S ribosomal protein S10 [K02946]
- rpsK (K0O64_22985): 30S ribosomal protein S11 [K02948]
- rpsL (K0O64_04990): 30S ribosomal protein S12 [K02950]
- rpsM (K0O64_22990): 30S ribosomal protein S13 [K02952]
- K0O64_05245: type Z 30S ribosomal protein S14 [K02954]
- rpsN (K0O64_05725): 30S ribosomal protein S14 [K02954]
- rpsO (K0O64_11100): 30S ribosomal protein S15 [K02956]
- rpsP (K0O64_10380): 30S ribosomal protein S16 [K02959]
- rpsQ (K0O64_05205): 30S ribosomal protein S17 [K02961]
- rpsR (K0O64_05730): 30S ribosomal protein S18 [K02963]
- rpsR (K0O64_29235): 30S ribosomal protein S18 [K02963]
- rpsS (K0O64_05180): 30S ribosomal protein S19 [K02965]
- rpsT (K0O64_19405): 30S ribosomal protein S20 [K02968]
- rplA (K0O64_04745): 50S ribosomal protein L1 [K02863]
- rplB (K0O64_05175): 50S ribosomal protein L2 [K02886]
- rplC (K0O64_05160): 50S ribosomal protein L3 [K02906]
- rplD (K0O64_05165): 50S ribosomal protein L4 [K02926]
- rplE (K0O64_05240): 50S ribosomal protein L5 [K02931]
- rplF (K0O64_05255): 50S ribosomal protein L6 [K02933]
- rplI (K0O64_29230): 50S ribosomal protein L9 [K02939]
- rplJ (K0O64_04895): 50S ribosomal protein L10 [K02864]
- rplK (K0O64_04740): 50S ribosomal protein L11 [K02867]
- rplL (K0O64_04900): 50S ribosomal protein L7/L12 [K02935]
- rplM (K0O64_06405): 50S ribosomal protein L13 [K02871]
- rplN (K0O64_05230): 50S ribosomal protein L14 [K02874]
- rplO (K0O64_05275): 50S ribosomal protein L15 [K02876]
- rplP (K0O64_05195): 50S ribosomal protein L16 [K02878]
- rplQ (K0O64_22970): 50S ribosomal protein L17 [K02879]
- rplR (K0O64_05260): 50S ribosomal protein L18 [K02881]
- rplS (K0O64_10420): 50S ribosomal protein L19 [K02884]
- rplT (K0O64_17210): 50S ribosomal protein L20 [K02887]
- rplU (K0O64_19560): 50S ribosomal protein L21 [K02888]
- rplV (K0O64_05185): 50S ribosomal protein L22 [K02890]
- rplW (K0O64_05170): 50S ribosomal protein L23 [K02892]
- rplX (K0O64_05235): 50S ribosomal protein L24 [K02895]
- K0O64_23195: 50S ribosomal protein L25/general stress protein Ctc [K02897]
- rpmA (K0O64_19555): 50S ribosomal protein L27 [K02899]
- rpmB (K0O64_05715): 50S ribosomal protein L28 [K02902]
- rpmB (K0O64_10160): 50S ribosomal protein L28 [K02902]
- rpmC (K0O64_05200): 50S ribosomal protein L29 [K02904]
- rpmD (K0O64_05270): 50S ribosomal protein L30 [K02907]
- K0O64_05705: type B 50S ribosomal protein L31 [K02909]
- rpmE (K0O64_22015): 50S ribosomal protein L31 [K02909]
- rpmF (K0O64_23615): 50S ribosomal protein L32 [K02911]
- rpmG (K0O64_04705): 50S ribosomal protein L33 [K02913]
- rpmG (K0O64_05720): 50S ribosomal protein L33 [K02913]
- rpmH (K0O64_29470): 50S ribosomal protein L34 [K02914]
- rpmI (K0O64_17215): 50S ribosomal protein L35 [K02916]
- rpmJ (K0O64_22995): 50S ribosomal protein L36 [K02919]
